A KEGG organism pathway
Organism: Enterobacter chengduensis (Prokaryotes > Bacteria > Enterobacteria > Enterobacter)
The steps and any description are KEGG's general ones. This genome's genes are matched to them by orthology.

Reactions:
* UDP-N-acetyl-alpha-D-glucosamine => UDP-N-acetyl-3-(1-carboxyvinyl)-D-glucosamine. Phosphoenolpyruvate + UDP-N-acetyl-alpha-D-glucosamine <=> UDP-N-acetyl-3-(1-carboxyvinyl)-D-glucosamine + Orthophosphate (R00660, EC 2.5.1.7). Catalysed by UDP-N-acetylglucosamine 1-carboxyvinyltransferase: murA (FY206_21820).
* UDP-N-acetyl-3-(1-carboxyvinyl)-D-glucosamine => UDP-N-acetylmuramate. UDP-N-acetylmuramate + NAD+ <=> UDP-N-acetyl-3-(1-carboxyvinyl)-D-glucosamine + NADH + H+ (R03191, EC 1.3.1.98). Catalysed by UDP-N-acetylmuramate dehydrogenase: murB (FY206_23355).
* UDP-N-acetylmuramate => UDP-N-acetylmuramoyl-L-alanine. ATP + UDP-N-acetylmuramate + L-Alanine <=> ADP + Orthophosphate + UDP-N-acetylmuramoyl-L-alanine (R03193, EC 6.3.2.8). Catalysed by UDP-N-acetylmuramate--alanine ligase: murC (FY206_04300).
* UDP-N-acetylmuramoyl-L-alanine => UDP-N-acetylmuramoyl-L-alanyl-D-glutamate. ATP + UDP-N-acetylmuramoyl-L-alanine + D-Glutamate <=> ADP + Orthophosphate + UDP-N-acetylmuramoyl-L-alanyl-D-glutamate (R02783, EC 6.3.2.9). Catalysed by UDP-N-acetylmuramoylalanine--D-glutamate ligase: murD (FY206_04285).
* UDP-N-acetylmuramoyl-L-alanyl-gamma-D-glutamyl-L-lysine + D-Alanyl-D-alanine => UDPMurNAc(oyl-L-Ala-D-gamma-Glu-L-Lys-D-Ala-D-Ala). ATP + UDP-N-acetylmuramoyl-L-alanyl-gamma-D-glutamyl-L-lysine + D-Alanyl-D-alanine <=> ADP + Orthophosphate + UDPMurNAc(oyl-L-Ala-D-gamma-Glu-L-Lys-D-Ala-D-Ala) (R04573, EC 6.3.2.10). Catalysed by UDP-N-acetylmuramoyl-tripeptide--D-alanyl-D-alanine ligase: murF (FY206_04275).
* UDPMurNAc(oyl-L-Ala-D-gamma-Glu-L-Lys-D-Ala-D-Ala) + di-trans,poly-cis-Undecaprenyl phosphate => MurAc(oyl-L-Ala-D-gamma-Glu-L-Lys-D-Ala-D-Ala)-diphospho-undecaprenol. UDPMurNAc(oyl-L-Ala-D-gamma-Glu-L-Lys-D-Ala-D-Ala) + di-trans,poly-cis-Undecaprenyl phosphate <=> UMP + MurAc(oyl-L-Ala-D-gamma-Glu-L-Lys-D-Ala-D-Ala)-diphospho-undecaprenol (R05629, EC 2.7.8.13). Catalysed by phospho-N-acetylmuramoyl-pentapeptide-transferase: mraY (FY206_04280).
* MurAc(oyl-L-Ala-D-gamma-Glu-L-Lys-D-Ala-D-Ala)-diphospho-undecaprenol => Undecaprenyl-diphospho-N-acetylmuramoyl-(N-acetylglucosamine)-L-alanyl-gamma-D-glutamyl-L-lysyl-D-alanyl-D-alanine. MurAc(oyl-L-Ala-D-gamma-Glu-L-Lys-D-Ala-D-Ala)-diphospho-undecaprenol + UDP-N-acetyl-alpha-D-glucosamine <=> Undecaprenyl-diphospho-N-acetylmuramoyl-(N-acetylglucosamine)-L-alanyl-gamma-D-glutamyl-L-lysyl-D-alanyl-D-alanine + UDP (R05662, EC 2.4.1.227). Catalysed by UDP-N-acetylglucosamine--N-acetylmuramyl-(pentapeptide) pyrophosphoryl-undecaprenol N-acetylglucosamine transferase: murG (FY206_04295).
* UDP-N-acetylmuramoyl-L-alanyl-D-glutamate => UDP-N-acetylmuramoyl-L-alanyl-gamma-D-glutamyl-meso-2,6-diaminopimelate. ATP + UDP-N-acetylmuramoyl-L-alanyl-D-glutamate + meso-2,6-Diaminoheptanedioate <=> ADP + Orthophosphate + UDP-N-acetylmuramoyl-L-alanyl-gamma-D-glutamyl-meso-2,6-diaminopimelate (R02788, EC 6.3.2.13). Catalysed by UDP-N-acetylmuramoyl-L-alanyl-D-glutamate--2,6-diaminopimelate ligase: murE (FY206_04270).
* UDP-N-acetylmuramoyl-L-alanyl-gamma-D-glutamyl-meso-2,6-diaminopimelate + D-Alanyl-D-alanine => UDP-N-acetylmuramoyl-L-alanyl-D-glutamyl-6-carboxy-L-lysyl-D-alanyl-D-alanine. ATP + UDP-N-acetylmuramoyl-L-alanyl-gamma-D-glutamyl-meso-2,6-diaminopimelate + D-Alanyl-D-alanine <=> ADP + Orthophosphate + UDP-N-acetylmuramoyl-L-alanyl-D-glutamyl-6-carboxy-L-lysyl-D-alanyl-D-alanine (R04617, EC 6.3.2.10). Catalysed by UDP-N-acetylmuramoyl-tripeptide--D-alanyl-D-alanine ligase: murF.
* UDP-N-acetylmuramoyl-L-alanyl-D-glutamyl-6-carboxy-L-lysyl-D-alanyl-D-alanine + di-trans,poly-cis-Undecaprenyl phosphate => Undecaprenyl-diphospho-N-acetylmuramoyl-L-alanyl-D-glutamyl-meso-2,6-diaminopimeloyl-D-alanyl-D-alanine. UDP-N-acetylmuramoyl-L-alanyl-D-glutamyl-6-carboxy-L-lysyl-D-alanyl-D-alanine + di-trans,poly-cis-Undecaprenyl phosphate <=> UMP + Undecaprenyl-diphospho-N-acetylmuramoyl-L-alanyl-D-glutamyl-meso-2,6-diaminopimeloyl-D-alanyl-D-alanine (R05630, EC 2.7.8.13). Catalysed by phospho-N-acetylmuramoyl-pentapeptide-transferase: mraY.
* Undecaprenyl-diphospho-N-acetylmuramoyl-L-alanyl-D-glutamyl-meso-2,6-diaminopimeloyl-D-alanyl-D-alanine => Undecaprenyl-diphospho-N-acetylmuramoyl-(N-acetylglucosamine)-L-alanyl-D-glutamyl-meso-2,6-diaminopimeloyl-D-alanyl-D-alanine. Undecaprenyl-diphospho-N-acetylmuramoyl-L-alanyl-D-glutamyl-meso-2,6-diaminopimeloyl-D-alanyl-D-alanine + UDP-N-acetyl-alpha-D-glucosamine <=> Undecaprenyl-diphospho-N-acetylmuramoyl-(N-acetylglucosamine)-L-alanyl-D-glutamyl-meso-2,6-diaminopimeloyl-D-alanyl-D-alanine + UDP (R05032, EC 2.4.1.227). Catalysed by UDP-N-acetylglucosamine--N-acetylmuramyl-(pentapeptide) pyrophosphoryl-undecaprenol N-acetylglucosamine transferase: murG.
* UDP-N-acetyl-3-(1-carboxyvinyl)-D-glucosamine => UDP-N-acetylmuramate. UDP-N-acetylmuramate + NADP+ <=> UDP-N-acetyl-3-(1-carboxyvinyl)-D-glucosamine + NADPH + H+ (R03192, EC 1.3.1.98). Catalysed by UDP-N-acetylmuramate dehydrogenase: murB.
* D-Alanine <=> D-Alanyl-D-alanine. ATP + 2 D-Alanine <=> ADP + Orthophosphate + D-Alanyl-D-alanine (R01150, EC 6.3.2.4). Catalysed by D-alanine-D-alanine ligase: FY206_04305, ddlA (FY206_05980).
* trans,trans-Farnesyl diphosphate => di-trans,poly-cis-Undecaprenyl diphosphate. trans,trans-Farnesyl diphosphate + 8 Isopentenyl diphosphate <=> di-trans,poly-cis-Undecaprenyl diphosphate + 8 Diphosphate (R06447, EC 2.5.1.31). Catalysed by undecaprenyl diphosphate synthase: ispU (FY206_04765).
* di-trans,poly-cis-Undecaprenyl diphosphate => di-trans,poly-cis-Undecaprenyl phosphate. di-trans,poly-cis-Undecaprenyl diphosphate + H2O <=> di-trans,poly-cis-Undecaprenyl phosphate + Orthophosphate (R05627, EC 3.6.1.27). Catalysed by undecaprenyl-diphosphatase: FY206_21060; undecaprenyl-diphosphatase: ybjG (FY206_08300).

Other genes on the map:
* mtgA (FY206_21910): monofunctional biosynthetic peptidoglycan transglycosylase [K03814; EC 2.4.99.28]
* mrcA (FY206_22765): peptidoglycan glycosyltransferase/peptidoglycan DD-transpeptidase MrcA [K05366; EC 2.4.99.28, 3.4.16.4]
* mrcB (FY206_04625): bifunctional glycosyl transferase/transpeptidase [K05365; EC 2.4.99.28, 3.4.16.4]
* pbpC (FY206_18235): peptidoglycan glycosyltransferase PbpC [K05367; EC 2.4.99.28]
* ftsW (FY206_04290): cell division protein FtsW [K03588; EC 2.4.99.28]
* mrdB (FY206_07355): peptidoglycan glycosyltransferase MrdB [K05837; EC 2.4.99.28]
* FY206_07360: peptidoglycan DD-transpeptidase MrdA [K05515; EC 3.4.16.4]
* FY206_04265: peptidoglycan glycosyltransferase FtsI [K03587; EC 3.4.16.4]
* FY206_24710: cell division protein FtsI [K03587; EC 3.4.16.4]
* dacA (FY206_07345): D-alanyl-D-alanine carboxypeptidase DacA [K07258; EC 3.4.16.4]
* dacC (FY206_08290): serine-type D-Ala-D-Ala carboxypeptidase [K07258; EC 3.4.16.4]
* dacD (FY206_16050): serine-type D-Ala-D-Ala carboxypeptidase DacD [K07258; EC 3.4.16.4]
* dacB (FY206_21775): serine-type D-Ala-D-Ala carboxypeptidase [K07259; EC 3.4.16.4, 3.4.21.-]

The pathway described above: Peptidoglycan biosynthesis - Enterobacter chengduensis
KEGG pathway echg00550
Class: Metabolism > Glycan biosynthesis and metabolism
